RNA biosynthesis > RNA polymerase II-dependent transcription > transcription co-activation > MEDIATOR complex > head module > component MED30
Davidia involucrata, MapMan bin assignment (PLAZA 5.0)

Identifier: 15.3.4.4.1.10
Parent bin: RNA biosynthesis > RNA polymerase II-dependent transcription > transcription co-activation > MEDIATOR complex > head module

Genes assigned to this bin (1):
- Dinv23158
